L-alanine degradation via transaminase pathway in Psilopogon haemacephalus

Class: Amino-acid degradation. Proteins placed by automatic annotation (unreviewed entries).

Sub-pathway: pyruvate from L-alanine
Step 1 of 1: alanine transaminase (EC 2.6.1.2). Genes: Gpt2 (PSIHAE_R00323, A0A7K9BV67)
  L-alanine + 2-oxoglutarate = pyruvate + L-glutamate [RHEA:19453]
